Tyrosine metabolism - Pseudolabrys taiwanensis
KEGG pathway ptaw00350
Organism: Pseudolabrys taiwanensis (Prokaryotes > Bacteria > Alphaproteobacteria > Pseudolabrys)
Genes are placed on KEGG's reference pathway by orthology. The organism may not use every step.
Class: Metabolism > Amino acid metabolism

[Tyrosine degradation, tyrosine => homogentisate (module M00044, partly present)]
Step 1: L-Tyrosine <=> 3-(4-Hydroxyphenyl)pyruvate. L-Tyrosine + 2-Oxoglutarate <=> 3-(4-Hydroxyphenyl)pyruvate + L-Glutamate (R00734, EC 2.6.1.1, 2.6.1.9). Catalysed by aspartate aminotransferase: DW352_23965; histidinol-phosphate aminotransferase: DW352_22465.
Step 2: 3-(4-Hydroxyphenyl)pyruvate => Homogentisate. Reaction R02521. No gene is listed for this step.
Step 3: Homogentisate => 4-Maleylacetoacetate. Homogentisate + Oxygen <=> 4-Maleylacetoacetate (R02519, EC 1.13.11.5). Catalysed by homogentisate 1,2-dioxygenase: DW352_01600.
Step 4: 4-Maleylacetoacetate <=> 4-Fumarylacetoacetate (R03181, EC 5.2.1.2). Catalysed by maleylacetoacetate isomerase: maiA (DW352_01590), DW352_07320, maiA (DW352_09690), maiA (DW352_13025).
Step 5: 4-Fumarylacetoacetate => Acetoacetate + Fumarate. Acetoacetate + Fumarate <=> 4-Fumarylacetoacetate + H2O (R01364, EC 3.7.1.2). Catalysed by fumarylacetoacetase: fahA (DW352_08385); fumarylacetoacetate (FAA) hydrolase: DW352_01605.

[Further reactions]
* 5-Carboxymethyl-2-hydroxymuconate <=> 5-Carboxy-2-oxohept-3-enedioate (R04379, EC 5.3.3.10). Catalysed by 5-carboxymethyl-2-hydroxymuconate isomerase: DW352_12955.
* Tyramine => 4-Hydroxyphenylacetaldehyde. Tyramine + H2O + Oxygen <=> 4-Hydroxyphenylacetaldehyde + Ammonia + Hydrogen peroxide (R02382, EC 1.4.3.4). Catalysed by monoamine oxidase: DW352_15695.
* 2,5-Dihydroxybenzoate => Maleylpyruvate. 2,5-Dihydroxybenzoate + Oxygen <=> Maleylpyruvate (R02656, EC 1.13.11.4). Catalysed by gentisate 1,2-dioxygenase: DW352_07160, DW352_10580, gtdA (DW352_11445), DW352_13500.
* 3-Fumarylpyruvate => Pyruvate + Fumarate. 3-Fumarylpyruvate + H2O <=> Fumarate + Pyruvate (R01085, EC 3.7.1.20). Catalysed by fumarylpyruvate hydrolase: DW352_02190, DW352_26450.
* 4-Hydroxyphenylacetate => 3,4-Dihydroxyphenylacetate. 4-Hydroxyphenylacetate + Oxygen + NADH + H+ <=> 3,4-Dihydroxyphenylacetate + NAD+ + H2O (R02698, EC 1.14.14.9). Catalysed by 4-hydroxyphenylacetate 3-monooxygenase: DW352_07480, DW352_09250, DW352_09435.
* 4-Hydroxyphenylacetaldehyde => 4-Hydroxyphenylethanol. 4-Hydroxyphenylethanol + NAD+ <=> 4-Hydroxyphenylacetaldehyde + NADH + H+ (R04304, EC 1.1.1.90). Catalysed by aryl-alcohol dehydrogenase: DW352_05505.
* 2-Hydroxyhepta-2,4-dienedioate => 2,4-Dihydroxyhept-2-enedioate. 2-Hydroxyhepta-2,4-dienedioate + H2O <=> 2,4-Dihydroxyhept-2-enedioate (R06897, EC 4.2.1.-). Catalysed by 2-oxo-hept-3-ene-1,7-dioate hydratase: hpaH (DW352_10315).
* 2,4-Dihydroxyhept-2-enedioate => Succinate semialdehyde. Succinate semialdehyde + Pyruvate <=> 2,4-Dihydroxyhept-2-enedioate (R01647, EC 4.1.2.52). Catalysed by 4-hydroxy-2-oxoheptanedioate aldolase: DW352_01300, DW352_10310.
* Succinate semialdehyde => Succinate. Succinate semialdehyde + NAD+ + H2O <=> Succinate + NADH + H+ (R00713, EC 1.2.1.16). Catalysed by succinate-semialdehyde dehydrogenase / glutarate-semialdehyde dehydrogenase: DW352_16335, DW352_20990, DW352_21640.
* Succinate semialdehyde => Succinate. Succinate semialdehyde + NADP+ + H2O <=> Succinate + NADPH + H+ (R00714, EC 1.2.1.16, 1.2.1.79). Catalysed by succinate-semialdehyde dehydrogenase / glutarate-semialdehyde dehydrogenase: DW352_16335, DW352_20990, DW352_21640.
* 2-Oxohept-3-enedioate => 2,4-Dihydroxyhept-2-enedioate. 2-Oxohept-3-enedioate + H2O <=> 2,4-Dihydroxyhept-2-enedioate (R04132, EC 4.2.1.-). Catalysed by 2-oxo-hept-3-ene-1,7-dioate hydratase: hpaH.
* Dopamine => 3,4-Dihydroxyphenylacetaldehyde. Dopamine + H2O + Oxygen <=> 3,4-Dihydroxyphenylacetaldehyde + Ammonia + Hydrogen peroxide (R04300, EC 1.4.3.4). Catalysed by monoamine oxidase: DW352_15695.
* 3-Methoxytyramine => 3-Methoxy-4-hydroxyphenylacetaldehyde. 3-Methoxytyramine + H2O + Oxygen <=> 3-Methoxy-4-hydroxyphenylacetaldehyde + Hydrogen peroxide + Ammonia (R04890, EC 1.4.3.4). Catalysed by monoamine oxidase: DW352_15695.
* L-Noradrenaline => 3,4-Dihydroxymandelaldehyde. L-Noradrenaline + H2O + Oxygen <=> 3,4-Dihydroxymandelaldehyde + Ammonia + Hydrogen peroxide (R02532, EC 1.4.3.4). Catalysed by monoamine oxidase: DW352_15695.
* L-Normetanephrine => 3-Methoxy-4-hydroxyphenylglycolaldehyde. L-Normetanephrine + H2O + Oxygen <=> 3-Methoxy-4-hydroxyphenylglycolaldehyde + Ammonia + Hydrogen peroxide (R04893, EC 1.4.3.4). Catalysed by monoamine oxidase: DW352_15695.
* L-Adrenaline => 3,4-Dihydroxymandelaldehyde. L-Adrenaline + H2O + Oxygen <=> 3,4-Dihydroxymandelaldehyde + Methylamine + Hydrogen peroxide (R02919, EC 1.4.3.4). Catalysed by monoamine oxidase: DW352_15695.
* L-Metanephrine => 3-Methoxy-4-hydroxyphenylglycolaldehyde. L-Metanephrine + H2O + Oxygen <=> 3-Methoxy-4-hydroxyphenylglycolaldehyde + Hydrogen peroxide + Methylamine (R04894, EC 1.4.3.4). Catalysed by monoamine oxidase: DW352_15695.
* 3-Hydroxyphenylacetate => 3,4-Dihydroxyphenylacetate. 3-Hydroxyphenylacetate + Oxygen + NADH + H+ <=> 3,4-Dihydroxyphenylacetate + NAD+ + H2O (R03299, EC 1.14.14.9). Catalysed by 4-hydroxyphenylacetate 3-monooxygenase: DW352_07480, DW352_09250, DW352_09435.
* 3,4-Dihydroxyphenylethyleneglycol <=> 3,4-Dihydroxymandelaldehyde. 3,4-Dihydroxyphenylethyleneglycol + NAD+ <=> 3,4-Dihydroxymandelaldehyde + NADH + H+ (R04880, EC 1.1.1.1). Catalysed by S-(hydroxymethyl)glutathione dehydrogenase / alcohol dehydrogenase: DW352_20235; alcohol dehydrogenase, propanol-preferring: DW352_05930, DW352_09855, DW352_17210.
